EMBL GEMs Vagococcus penaei CD276: Membrane bioenergetics
Organism: Vagococcus penaei CD276
3 reactions and 5 genes.
The model file names no subsystems; reactions are grouped by the subsystem or pathway that their identifiers have in BiGG, VMH, KEGG or MetaCyc, so a group may be only a fragment of its pathway.

- FMN + H+ + NADPH → NADP+ + Flavin mononucleotide reduced in the cytosol. FMN reductase  NADPH dependent, encoded by WP_077276821.1.
- 2 H+ [cytosol] + 0.5 O2 [cytosol] + Menaquinol 7 [cytosol] → H2O [cytosol] + 2 H+ [extracellular space] + Menaquinone 7 [cytosol]. Menaquinol oxidase  71 protons, encoded by WP_077275785.1 and WP_077275786.1.
- H+ + NADH + Menaquinone 7 → NAD+ + Menaquinol 7 in the cytosol. NADH dehydrogenase  Menaquinone 7  no proton, encoded by WP_077275985.1 or WP_077276187.1.